Pathway: T cell receptor signaling pathway - Myotis brandtii (Brandt's bat)
KEGG pathway myb04660
Organism: Myotis brandtii (Brandt's bat) (Eukaryotes > Animals > Mammals > Chiroptera)
Derived from the reference map by orthology, which does not show that the pathway is active here.
Class: Organismal Systems > Immune system

Interactions and regulation (reference wiring, genes placed by orthology)
Key: -> activation, -| inhibition, => induced expression, =| repressed expression, --- binding, -+- dissociation, ..> indirect effect, -/- lost interaction, ... state change.
PTPRC -> LCK; FYN (dephosphorylation)
FYN -> LCK; ZAP70 (phosphorylation)
LCK -> ZAP70 (phosphorylation)
ZAP70 --- CD247; DLG1
ZAP70 -> MAPK14 group (MAPK14, MAPK12, MAPK11, MAPK13); LAT; LCP2 (phosphorylation)
CD247 --- FYN (phosphorylation)
DLG1 --- MAPK14 group
MAPK14 group -> NFATC2/NFATC1/NFATC3 (indirect effect)
NFATC2/NFATC1/NFATC3 => IL2; IL4; IL5; IL10; IFNG; CSF2/106726621 [CSF2]; TNF; CDK4
LAT --- GRAP2
GRAP2 --- LCP2
CD4/CD8A/CD8B --- LCK
CD3E --- FYN (phosphorylation)
CBLB -| LCK; FYN (ubiquitination)
CBLB -| ZAP70 (ubiquitination)
NCK1/NCK2 --- LCP2
NCK1/NCK2 -> PAK1 group (PAK1, PAK2, PAK3, PAK4, PAK5, PAK6) (phosphorylation)
GRB2 --- LAT
GRB2 -> SOS1/SOS2
SOS1/SOS2 -> RASGRP1
RASGRP1 -> HRAS/KRAS/NRAS
HRAS/KRAS/NRAS ..> FOS/JUN
HRAS/KRAS/NRAS -> RAF1
RAF1 -> MAP2K1/MAP2K2 (phosphorylation)
MAP2K1/MAP2K2 -> MAPK1/MAPK3 (phosphorylation)
MAPK1/MAPK3 -> FOS/JUN (phosphorylation)
FOS/JUN => IL2; IL4; IL5; IL10; IFNG; CSF2/106726621 [CSF2]; TNF; CDK4
ITK/TEC --- LCP2
ITK/TEC -> VAV3/VAV1/VAV2; PLCG1 (phosphorylation)
VAV3/VAV1/VAV2 --- LCP2
VAV3/VAV1/VAV2 -> CDC42/RHOA/102239987 [CDC42]
PLCG1 --- LCP2; LAT
PLCG1 is linked to PRKCQ and RASGRP1 via Diacylglycerol
PLCG1 -> D-myo-Inositol 1,4,5-trisphosphate
PRKCQ -> MAP3K7
PRKCQ -> CARD11 (phosphorylation)
MAP3K7 -> IKBKB (phosphorylation)
IKBKB phosphorylates NFKBIB/NFKBIA/NFKBIE
NFKBIB/NFKBIA/NFKBIE -+- NFKB1/RELA
NFKB1/RELA => IL2; IL4; IL5; IL10; IFNG; CSF2/106726621 [CSF2]; TNF; CDK4
Calcium cation -> PPP3CA group (PPP3CA, PPP3CB, PPP3CC, PPP3R2, PPP3R1)
PPP3CA group -> NFATC2/NFATC1/NFATC3 (dephosphorylation)
PTPN6/PTPN11 --- PDCD1; CTLA4
PTPN6/PTPN11 -| ZAP70; CD247; PIK3CA group (PIK3CA, PIK3CD, PIK3CB, PIK3R1, PIK3R2, PIK3R3) (dephosphorylation)
PDCD1 -> PPP2CA group (PPP2CA, PPP2CB, PPP2R1B, PPP2R1A, PPP2R2A, PPP2R2B, PPP2R2C, PPP2R2D, PPP2R3A, PPP2R3C, PPP2R5C, PPP2R5A, PPP2R5E, PPP2R5B, PPP2R5D, 106725200 [PPP2R3])
PPP2CA group -| AKT1/AKT2/AKT3 (dephosphorylation)
AKT1/AKT2/AKT3 -| GSK3B (phosphorylation)
AKT1/AKT2/AKT3 -> MAP3K8 (phosphorylation)
MAP3K8 -> MAP3K14 (phosphorylation)
MAP3K14 -> the complex of IKBKB + IKBKG + CHUK (phosphorylation)
GSK3B -| NFATC2/NFATC1/NFATC3 (phosphorylation)
PIK3CA group is linked to AKT1/AKT2/AKT3 via Phosphatidylinositol-3,4,5-trisphosphate
PIK3CA group is linked to PDPK1 (relation type not given)
PDPK1 -> AKT1/AKT2/AKT3 (phosphorylation)
BCL10 --- MAP3K7
the complex of MALT1 + BCL10 + CARD11 -> IKBKG (ubiquitination)
MAP2K7 -> MAP3K7; MAPK8/MAPK9/MAPK10 (phosphorylation)
MAPK8/MAPK9/MAPK10 -> FOS/JUN (phosphorylation)
ICOS -> CD40LG; PIK3CA group
CD28 -> GRB2; PIK3CA group

Genes
PIK3CA (102239669): phosphatidylinositol-4,5-bisphosphate 3-kinase catalytic subunit alpha [K00922; EC 2.7.1.153]
PIK3CD (102252921): phosphatidylinositol-4,5-bisphosphate 3-kinase catalytic subunit delta [K00922; EC 2.7.1.153]
PIK3CB (102260487): phosphatidylinositol-4,5-bisphosphate 3-kinase catalytic subunit beta [K00922; EC 2.7.1.153]
PLCG1 (102248243): phospholipase C gamma 1 [K01116; EC 3.1.4.11]
CDK4 (102261527): cyclin dependent kinase 4 [K02089; EC 2.7.11.22]
NFKB1 (102255251): nuclear factor kappa B subunit 1 [K02580]
NFKBIB (102261181): NFKB inhibitor beta [K02581]
PIK3R1 (102242302): phosphoinositide-3-kinase regulatory subunit 1 [K02649]
PIK3R2 (102253405): phosphoinositide-3-kinase regulatory subunit 2 [K02649]
PIK3R3 (102258430): phosphoinositide-3-kinase regulatory subunit 3 [K02649]
HRAS (102263667): HRas proto-oncogene, GTPase [K02833]
GSK3B (102248758): glycogen synthase kinase 3 beta [K03083; EC 2.7.11.26]
SOS1 (102252301): SOS Ras/Rac guanine nucleotide exchange factor 1 [K03099]
SOS2 (102259408): SOS Ras/Rho guanine nucleotide exchange factor 2 [K03099]
TNF (102246703): tumor necrosis factor [K03156]
CD40LG (102255985): CD40 ligand [K03161]
PPP2R1B (102254517): protein phosphatase 2 scaffold subunit Abeta [K03456]
PPP2R1A (102262643): protein phosphatase 2 scaffold subunit Aalpha [K03456]
PPP3CA (102245752): protein phosphatase 3 catalytic subunit alpha [K04348; EC 3.1.3.16]
PPP3CB (102251300): protein phosphatase 3 catalytic subunit beta [K04348; EC 3.1.3.16]
PPP3CC (102264111): protein phosphatase 3 catalytic subunit gamma [K04348; EC 3.1.3.16]
RASGRP1 (102262016): RAS guanyl releasing protein 1 [K04350]
PPP2R2A (102238990): protein phosphatase 2 regulatory subunit Balpha [K04354]
PPP2R2B (102240425): protein phosphatase 2 regulatory subunit Bbeta [K04354]
PPP2R2C (102243537): protein phosphatase 2 regulatory subunit Bgamma [K04354]
PPP2R2D (102254637): protein phosphatase 2 regulatory subunit Bdelta [K04354]
GRB2 (102241832): growth factor receptor bound protein 2 [K04364]
RAF1 (102254003): Raf-1 proto-oncogene, serine/threonine kinase [K04366; EC 2.7.11.1]
MAP2K1 (102240696): mitogen-activated protein kinase kinase 1 [K04368; EC 2.7.12.2]
MAP2K2 (102245571): mitogen-activated protein kinase kinase 2 [K04369; EC 2.7.12.2]
MAPK1 (102245641): mitogen-activated protein kinase 1 [K04371; EC 2.7.11.24]
MAPK3 (102255250): mitogen-activated protein kinase 3 [K04371; EC 2.7.11.24]
FOS (102246307): Fos proto-oncogene, AP-1 transcription factor subunit [K04379]
PPP2CA (102246010): protein phosphatase 2 catalytic subunit alpha [K04382; EC 3.1.3.16]
PPP2CB (102255371): protein phosphatase 2 catalytic subunit beta [K04382; EC 3.1.3.16]
102239987: cell division control protein 42 homolog [K04393]
CDC42 (102257260): cell division cycle 42 [K04393]
PAK1 (102240321): p21 (RAC1) activated kinase 1 [K04409; EC 2.7.11.1]
PAK2 (102250137): p21 (RAC1) activated kinase 2 [K04410; EC 2.7.11.1]
MAP3K8 (102248363): mitogen-activated protein kinase kinase kinase 8 [K04415; EC 2.7.11.25]
MAP3K7 (102254118): mitogen-activated protein kinase kinase kinase 7 [K04427; EC 2.7.11.25]
MAP2K7 (102247950): mitogen-activated protein kinase kinase 7 [K04431; EC 2.7.12.2]
MAPK8 (102246292): mitogen-activated protein kinase 8 [K04440; EC 2.7.11.24]
MAPK9 (102259984): mitogen-activated protein kinase 9 [K04440; EC 2.7.11.24]
MAPK10 (102263026): mitogen-activated protein kinase 10 [K04440; EC 2.7.11.24]
MAPK14 (102248097): mitogen-activated protein kinase 14 [K04441; EC 2.7.11.24]
MAPK12 (102254628): mitogen-activated protein kinase 12 [K04441; EC 2.7.11.24]
MAPK11 (102254920): mitogen-activated protein kinase 11 [K04441; EC 2.7.11.24]
MAPK13 (106723559): mitogen-activated protein kinase 13 [K04441; EC 2.7.11.24]
NFATC1 (102245976): nuclear factor of activated T-cells 1 [K04446]
JUN (102260808): Jun proto-oncogene, AP-1 transcription factor subunit [K04448]
AKT1 (102251050): RAC-alpha serine/threonine-protein kinase [K04456; EC 2.7.11.1]
AKT2 (102254191): AKT serine/threonine kinase 2 [K04456; EC 2.7.11.1]
AKT3 (102254864): AKT serine/threonine kinase 3 [K04456; EC 2.7.11.1]
MAP3K14 (102262247): mitogen-activated protein kinase kinase kinase 14 [K04466; EC 2.7.11.25]
CHUK (102261467): conserved helix-loop-helix ubiquitous kinase [K04467; EC 2.7.11.10]
RHOA (102244315): ras homolog family member A [K04513]
IFNG (102254028): interferon gamma [K04687]
NFKBIA (102256580): NFKB inhibitor alpha [K04734]
RELA (102263790): RELA proto-oncogene, NF-kB subunit [K04735]
CSF2 (102242138): colony stimulating factor 2 [K05427]
106726621: granulocyte-macrophage colony-stimulating factor-like [K05427]
IL5 (102243165): interleukin 5 [K05428]
IL2 (102246940): interleukin 2 [K05429]
IL4 (102243627): interleukin 4 [K05430]
IL10 (102245406): interleukin 10 [K05443]
PTPN6 (102256821): protein tyrosine phosphatase, non-receptor type 6 [K05697; EC 3.1.3.48]
FYN (102242533): FYN proto-oncogene, Src family tyrosine kinase [K05703; EC 2.7.10.2]
VAV3 (102242321): vav guanine nucleotide exchange factor 3 [K05730]
VAV1 (102253658): vav guanine nucleotide exchange factor 1 [K05730]
VAV2 (102263523): vav guanine nucleotide exchange factor 2 [K05730]
PAK3 (102250915): p21 (RAC1) activated kinase 3 [K05733; EC 2.7.11.1]
PAK4 (102258522): p21 (RAC1) activated kinase 4 [K05734; EC 2.7.11.1]
PAK6 (102251863): p21 (RAC1) activated kinase 6 [K05735; EC 2.7.11.1]
PAK5 (102240345): p21 (RAC1) activated kinase 5 [K05736; EC 2.7.11.1]
LCK (102242493): LCK proto-oncogene, Src family tyrosine kinase [K05856; EC 2.7.10.2]
NFKBIE (102253454): NFKB inhibitor epsilon [K05872]
PPP3R2 (102247129): protein phosphatase 3 regulatory subunit B, beta [K06268]
PPP3R1 (102250711): protein phosphatase 3 regulatory subunit B, alpha [K06268]
PDPK1 (102262391): 3-phosphoinositide dependent protein kinase 1 [K06276; EC 2.7.11.1]
CD3D (102240563): CD3d molecule [K06450]
CD3E (102240865): CD3e molecule [K06451]
CD3G (102240258): CD3g molecule [K06452]
CD247 (102256861): CD247 molecule [K06453]
CD4 (102262721): CD4 molecule [K06454]
CD8A (102255339): CD8a molecule [K06458]
CD8B (102253846): CD8b molecule [K06459]
CD28 (102239113): CD28 molecule [K06470]
PTPRC (102253269): protein tyrosine phosphatase, receptor type C [K06478; EC 3.1.3.48]
CTLA4 (102255002): cytotoxic T-lymphocyte associated protein 4 [K06538]
ICOS (102238798): inducible T-cell costimulator [K06713]
PDCD1 (102260940): programmed cell death 1 [K06744]
IKBKB (102261405): inhibitor of nuclear factor kappa B kinase subunit beta [K07209; EC 2.7.11.10]
IKBKG (102252013): inhibitor of nuclear factor kappa B kinase subunit gamma [K07210]
PTPN11 (102251345): protein tyrosine phosphatase, non-receptor type 11 [K07293; EC 3.1.3.48]
ZAP70 (102259670): zeta-chain (TCR) associated protein kinase 70kDa [K07360; EC 2.7.10.2]
LCP2 (102243019): lymphocyte cytosolic protein 2 [K07361]
LAT (102261789): linker for activation of T-cells [K07362]
ITK (102245625): IL2 inducible T-cell kinase [K07363; EC 2.7.10.2]
TEC (102254215): tec protein tyrosine kinase [K07364; EC 2.7.10.2]
NCK1 (102239473): NCK adaptor protein 1 [K07365]
GRAP2 (102263629): GRB2-related adaptor protein 2 [K07366]
CARD11 (102259971): caspase recruitment domain family member 11 [K07367]
BCL10 (102247280): B-cell CLL/lymphoma 10 [K07368]
MALT1 (102257434): MALT1 paracaspase [K07369; EC 3.4.22.-]
KRAS (102244940): KRAS proto-oncogene, GTPase [K07827]
NRAS (102247606): neuroblastoma RAS viral oncogene homolog [K07828]
PPP2R3A (102240816): protein phosphatase 2 regulatory subunit B''alpha [K11583]
PPP2R3C (102248512): protein phosphatase 2 regulatory subunit B''gamma [K11583]
106725200: serine\/threonine-protein phosphatase 2A regulatory subunit B'' subunit beta-like [K11583]
PPP2R5C (102239026): protein phosphatase 2 regulatory subunit B'gamma [K11584]
PPP2R5A (102241218): protein phosphatase 2 regulatory subunit B'alpha [K11584]
PPP2R5E (102242374): protein phosphatase 2 regulatory subunit B'epsilon [K11584]
PPP2R5B (102244211): protein phosphatase 2 regulatory subunit B'beta [K11584]
PPP2R5D (102249194): protein phosphatase 2 regulatory subunit B'delta [K11584]
DLG1 (102251241): discs large MAGUK scaffold protein 1 [K12076]
NFATC2 (102246844): nuclear factor of activated T-cells 2 [K17332]
NFATC3 (102249455): nuclear factor of activated T-cells 3 [K17333]
PRKCQ (102242050): protein kinase C theta [K18052; EC 2.7.11.13]
NCK2 (102255056): NCK adaptor protein 2 [K19862]
CBLB (102245653): Cbl proto-oncogene B [K22517; EC 2.3.2.27]
